# Mycolic acid biosynthesis - Streptomyces aureoverticillatus
KEGG pathway saov00074
Organism: Streptomyces aureoverticillatus (Prokaryotes > Bacteria > Actinomycetota > Streptomyces)
Genes are placed on KEGG's reference pathway by orthology. The organism may not use every step.
Class: Metabolism > Lipid metabolism

Mycolic acids are alpha-alkyl, beta-hydroxy long-chain fatty acids, which are essential components of the cell walls of mycobacteria and related bacteria such as Nocardia and Rhodococcus. The structures of mycolic acids are composed of a meromycolic chain and an alpha-branch. Functional groups and carbon chain lengths vary depending on the genus, species and strain levels of bacteria. Corynebacteria also synthesize mycolic acids, called corynomycolic acids, which are shorter and less modified than mycobacterial mycolic acids. In mycobacteria, the biosynthetic pathway starts with de novo synthesis and elongation of fatty acids by FAS I and FAS II, respectively. FAS II products undergo further elongation, desaturation and modification to produce meromycolic acids, while carboxylation of very-long-chain acyl-CoA further elongated by FAS I yields carboxyacyl-CoA (alpha-branch). Mycolic beta-ketoester formed by condensation of the activated meromycolic chain and the carboxylated acyl chain, upon reduction, leads to the mature mycolate, TMM (trehalose monomycolate). Mycolyltransferase (Ag85) then catalyzes the transfer of a mycolate from TMM to the cell wall arabinogalactan and to other TMMs to form mAGP and TDM (trehalose dimycolate), respectively.

Reactions:
* Acetyl-CoA => Malonyl-CoA. ATP + Acetyl-CoA + HCO3- <=> ADP + Orthophosphate + Malonyl-CoA (R00742, EC 6.4.1.2). Catalysed by acetyl-CoA/propionyl-CoA/long-chain acyl-CoA carboxylase, biotin carboxylase, biotin carboxyl carrier protein: G3H79_13180.
* Malonyl-CoA + Acyl-carrier protein => Malonyl-[acyl-carrier protein]. Malonyl-CoA + Acyl-carrier protein <=> CoA + Malonyl-[acyl-carrier protein] (R01626, EC 2.3.1.39). Catalysed by [acyl-carrier-protein] S-malonyltransferase: G3H79_02395, G3H79_03735, G3H79_25985.
* Long-chain trans-2-enoyl-[acyl-carrier protein] => Long-chain acyl-[acyl-carrier protein]. Long-chain acyl-[acyl-carrier protein] + NAD+ <=> Long-chain trans-2-enoyl-[acyl-carrier protein] + NADH + H+ (R13261, EC 1.3.1.118). Catalysed by meromycolic acid enoyl-[acyl-carrier protein] reductase: fabI (G3H79_29390).
* Very-long-chain trans-2-enoyl-[acyl-carrier protein] => Very-long-chain acyl-[acyl-carrier protein]. Very-long-chain acyl-[acyl-carrier protein] + NAD+ <=> Very-long-chain trans-2-enoyl-[acyl-carrier protein] + NADH + H+ (R13265, EC 1.3.1.118). Catalysed by meromycolic acid enoyl-[acyl-carrier protein] reductase: fabI.
* Ultra-long-chain mono-unsaturated trans-2-enoyl-[acyl-carrier protein] => Ultra-long-chain mono-unsaturated acyl-[acyl-carrier protein]. Ultra-long-chain mono-unsaturated acyl-[acyl-carrier protein] + NAD+ <=> Ultra-long-chain mono-unsaturated trans-2-enoyl-[acyl-carrier protein] + NADH + H+ (R13269, EC 1.3.1.118). Catalysed by meromycolic acid enoyl-[acyl-carrier protein] reductase: fabI.
* Ultra-long-chain di-unsaturated trans-2-enoyl-[acyl-carrier protein] => Ultra-long-chain di-unsaturated acyl-[acyl-carrier protein]. Ultra-long-chain di-unsaturated acyl-[acyl-carrier protein] + NAD+ <=> Ultra-long-chain di-unsaturated trans-2-enoyl-[acyl-carrier protein] + NADH + H+ (R13273, EC 1.3.1.118). Catalysed by meromycolic acid enoyl-[acyl-carrier protein] reductase: fabI.
* Very-long-chain acyl-CoA => Very-long-chain alpha-carboxyacyl-CoA. ATP + Very-long-chain acyl-CoA + HCO3- <=> ADP + Orthophosphate + Very-long-chain alpha-carboxyacyl-CoA (R13256, EC 6.4.1.-). Catalysed by acetyl-CoA/propionyl-CoA/long-chain acyl-CoA carboxylase, biotin carboxylase, biotin carboxyl carrier protein: G3H79_13180; propionyl-CoA/long-chain acyl-CoA carboxylase carboxyl transferase subunit: G3H79_13160; acyl-CoA carboxylase epsilon subunit: G3H79_13165.
* Apo-[acyl-carrier protein] => Acyl-carrier protein. CoA + Apo-[acyl-carrier protein] <=> Adenosine 3',5'-bisphosphate + Acyl-carrier protein (R01625, EC 2.7.8.7). Catalysed by holo-[acyl-carrier protein] synthase: G3H79_14365; enterobactin synthetase component D / holo-[acyl-carrier protein] synthase: G3H79_03865, G3H79_32455.

Other genes on the map:
* G3H79_04840: acyl-ACP desaturase [K03921; EC 1.14.19.2, 1.14.19.11, 1.14.19.26]
